DUMP biosynthesis in Neogobius melanostomus

Class: Pyrimidine metabolism. Proteins placed by automatic annotation (unreviewed entries).

Sub-pathway: dUMP from dCTP (dUTP route)
Step 2 of 2: dUTP diphosphatase (EC 3.6.1.23). Genes: ENSNMLG00000010595.1 (A0A8C6T7W0)
  dUTP + H2O = dUMP + diphosphate + H(+) [RHEA:10248]
